Organism: Shewanella baltica OS155. Proteins placed by automatic annotation (unreviewed entries).

Member: beta-ketoacyl-[acyl-carrier-protein] synthase III (EC 2.3.1.180). Genes: fabH (Sbal_1717, A3D3B3), fabH (Sbal_2634, A3D5W4)
  malonyl-[ACP] + acetyl-CoA + H(+) = 3-oxobutanoyl-[ACP] + CO2 + CoA [RHEA:12080]
Member: 3-oxoacyl-[acyl-carrier-protein] reductase (EC 1.1.1.100). Genes: Sbal_1719 (A3D3B5)
  a (3R)-hydroxyacyl-[ACP] + NADP(+) = a 3-oxoacyl-[ACP] + NADPH + H(+) [RHEA:17397]
Member: beta-ketoacyl-[acyl-carrier-protein] synthase I (EC 2.3.1.41). Genes: Sbal_2746 (A3D670)
  a fatty acyl-[ACP] + malonyl-[ACP] + H(+) = a 3-oxoacyl-[ACP] + holo-[ACP] + CO2 [RHEA:22836]
  (3Z)-decenoyl-[ACP] + malonyl-[ACP] + H(+) = 3-oxo-(5Z)-dodecenoyl-[ACP] + holo-[ACP] + CO2 [RHEA:54940]
Member: beta-ketoacyl-[acyl-carrier-protein] synthase I (EC 2.3.1.41); beta-ketoacyl-[acyl-carrier-protein] synthase II (EC 2.3.1.179). Genes: Sbal_1721 (A3D3B7)
  a fatty acyl-[ACP] + malonyl-[ACP] + H(+) = a 3-oxoacyl-[ACP] + holo-[ACP] + CO2 [RHEA:22836]
  (9Z)-hexadecenoyl-[ACP] + malonyl-[ACP] + H(+) = 3-oxo-(11Z)-octadecenoyl-[ACP] + holo-[ACP] + CO2 [RHEA:55040]
Other members. Genes: Sbal_0327 (A3CZE7), Sbal_0330 (A3CZF0), acpP (Sbal_0341, A3CZG1), Sbal_0469 (A3CZT6), Sbal_1423 (A3D2H8), acpP (Sbal_1720, A3D3B6)

Pathway: fatty acid biosynthesis (lipid metabolism) in Shewanella baltica OS155.
